Nucleotide interconversion in Fusobacterium necrogenes NCTC10723
Subsystem of AGORA2 Fusobacterium necrogenes NCTC10723, a genome-scale metabolic model of Fusobacterium necrogenes NCTC10723, version 2.01. It holds 39 reactions and 19 genes.

1. Adenylate Kinase (ADK1), EC 2.7.4.3
   AMP + ATP <=> 2 ADP  (cytosol)
   Genes: Fusobacterium_necrogenes_NCTC10723__.RAST.CDS.1506

2. adenylate kinase (Inorganic triphosphate) (ADK2), EC 2.7.4.3
   AMP + triphosphate(5-) <=> ADP + Diphosphate  (cytosol)
   Genes: Fusobacterium_necrogenes_NCTC10723__.RAST.CDS.1506

3. ADPribose Diphosphatase (ADPRDP), EC 3.6.1.13
   ADPribose + H2O => AMP + 2 H+ + alpha-D-Ribose 5-phosphate  (cytosol)
   Genes: Fusobacterium_necrogenes_NCTC10723__.RAST.CDS.406

4. Adenylosuccinate Synthase (ADSS), EC 6.3.4.4
   L-aspartate + GTP + IMP => N6-(1,2-Dicarboxyethyl)-AMP + GDP + 2 H+ + phosphate  (cytosol)
   Genes: Fusobacterium_necrogenes_NCTC10723__.RAST.CDS.1344

5. 3, 5-Bisphosphate Nucleotidase (BPNT), EC 3.1.3.7, 3.1.3.97
   H2O + adenosine 3,5-bismonophosphate(4-) => AMP + phosphate  (cytosol)

6. ATPcytidine 5-Phosphotransferase (CYTDK1), EC 2.7.1.213, 2.7.1.48
   ATP + Cytidine => ADP + CMP + H+  (cytosol)
   Genes: Fusobacterium_necrogenes_NCTC10723__.RAST.CDS.611 or Fusobacterium_necrogenes_NCTC10723__.RAST.CDS.421

7. cytidine kinase (GTP) (CYTDK2), EC 2.7.1.213, 2.7.1.48
   Cytidine + GTP => CMP + GDP + H+  (cytosol)
   Genes: Fusobacterium_necrogenes_NCTC10723__.RAST.CDS.611 or Fusobacterium_necrogenes_NCTC10723__.RAST.CDS.421

8. ITPcytidine 5-phosphotransferase (CYTDK3), EC 2.7.4.14
   Cytidine + ITP(3-) => CMP + H+ + IDP(3-)  (cytosol)
   Genes: Fusobacterium_necrogenes_NCTC10723__.RAST.CDS.1347

9. Cytidylate Kinase (CMP) (CYTK1), EC 2.7.4.14, 2.7.4.25
   ATP + CMP <=> ADP + CDP  (cytosol)
   Genes: Fusobacterium_necrogenes_NCTC10723__.RAST.CDS.1347

10. Nucleoside-Diphosphate Kinase (ATP:CDP) (NDPK3), EC 2.7.4.6
   ATP + CDP <=> ADP + CTP  (cytosol)

11. ribonucleoside-triphosphate reductase (CTP) (RNTR3), EC 1.17.4.2
   CTP + Reduced thioredoxin => dCTP + H2O + Oxidized thioredoxin  (cytosol)
   Genes: Fusobacterium_necrogenes_NCTC10723__.RAST.CDS.337

12. Ribonucleoside-Diphosphate Reductase (CDP) (RNDR3), EC 1.17.4.1
   CDP + Reduced thioredoxin => dCDP + H2O + Oxidized thioredoxin  (cytosol)
   Genes: Fusobacterium_necrogenes_NCTC10723__.RAST.CDS.1050 or Fusobacterium_necrogenes_NCTC10723__.RAST.CDS.1049

13. Cytidylate Kinase (dCMP) (CYTK2), EC 2.7.4.13, 2.7.4.14, 2.7.4.25
   ATP + dCMP <=> ADP + dCDP  (cytosol)
   Genes: Fusobacterium_necrogenes_NCTC10723__.RAST.CDS.1347

14. Deoxyguanylate Kinase (dGMP:ATP) (DGK1), EC 2.7.4.12, 2.7.4.13, 2.7.4.8
   ATP + dGMP <=> ADP + dGDP  (cytosol)
   Genes: Fusobacterium_necrogenes_NCTC10723__.RAST.CDS.1465

15. Deoxyuridine Kinase (ATP:Deoxyuridine) (DURIK1), EC 2.7.1.145, 2.7.1.21
   ATP + Deoxyuridine => ADP + dUMP + H+  (cytosol)
   Genes: Fusobacterium_necrogenes_NCTC10723__.RAST.CDS.874 or Fusobacterium_necrogenes_NCTC10723__.RAST.CDS.804

16. Thymidylate Synthase (TMDS), EC 2.1.1.45
   dUMP + 5,10-Methylenetetrahydrofolate => 7,8-Dihydrofolate + dTMP  (cytosol)
   Genes: Fusobacterium_necrogenes_NCTC10723__.RAST.CDS.190

17. DTMP Kinase (DTMPK), EC 2.7.4.12, 2.7.4.13, 2.7.4.9
   ATP + dTMP => ADP + dTDP  (cytosol)
   Genes: Fusobacterium_necrogenes_NCTC10723__.RAST.CDS.1485

18. Nucleoside-Diphosphate Kinase (ATP:dTDP) (NDPK4), EC 2.7.4.6
   ATP + dTDP <=> ADP + dTTP  (cytosol)

19. Deoxyuridine Phosphorylase (DURIPP), EC 2.4.2.1, 2.4.2.2, 2.4.2.3, 2.4.2.4
   Deoxyuridine + phosphate <=> 2-Deoxy-D-ribose 1-phosphate + uracil  (cytosol)
   Genes: Fusobacterium_necrogenes_NCTC10723__.RAST.CDS.1368

20. hypoxanthine dehydrogenase (HXAND), EC 1.17.1.4
   H2O + Hypoxanthine + NAD+ => H+ + NADH + Xanthine  (cytosol)
   Genes: Fusobacterium_necrogenes_NCTC10723__.RAST.CDS.655

21. Purine-Nucleoside Phosphorylase (Xanthosine) (PUNP7), EC 2.4.2.-, 2.4.2.1
   phosphate + xanthosine <=> alpha-D-Ribose 1-phosphate + Xanthine  (cytosol)
   Genes: Fusobacterium_necrogenes_NCTC10723__.RAST.CDS.1368

22. Purine-Nucleoside Phosphorylase (Adenosine) (PUNP1), EC 2.4.2.1
   Adenosine + phosphate <=> Adenine + alpha-D-Ribose 1-phosphate  (cytosol)
   Genes: Fusobacterium_necrogenes_NCTC10723__.RAST.CDS.1368

23. IMP Dehydrogenase (IMPD), EC 1.1.1.205
   H2O + IMP + NAD+ => H+ + NADH + Xanthosine 5-phosphate  (cytosol)
   Genes: Fusobacterium_necrogenes_NCTC10723__.RAST.CDS.212

24. GMP Synthase (GMPS2), EC 6.3.5.2
   ATP + L-glutamine + H2O + Xanthosine 5-phosphate => AMP + L-glutamate + GMP + 2 H+ + Diphosphate  (cytosol)
   Genes: Fusobacterium_necrogenes_NCTC10723__.RAST.CDS.573

25. Guanylate Kinase (GMP:ATP) (GK1), EC 2.7.4.8
   ATP + GMP <=> ADP + GDP  (cytosol)
   Genes: Fusobacterium_necrogenes_NCTC10723__.RAST.CDS.1465

26. guanylate kinase (GMPdATP) (GK2), EC 2.7.4.8
   dATP + GMP <=> dADP + GDP  (cytosol)
   Genes: Fusobacterium_necrogenes_NCTC10723__.RAST.CDS.1465

27. ATP:AMP Phosphotransferase Ec:2.7.4.11 (r0345)
   ATP + dAMP(2-) <=> ADP + dADP  (cytosol)
   Genes: Fusobacterium_necrogenes_NCTC10723__.RAST.CDS.1506

28. Nucleoside-Diphosphate Kinase (ATP:GDP) (NDPK1), EC 2.7.4.6
   ATP + GDP <=> ADP + GTP  (cytosol)

29. Nucleoside-Diphosphate Kinase (ATP:UDP) (NDPK2), EC 2.7.4.6
   ATP + UDP <=> ADP + UTP  (cytosol)

30. CTP Synthase (NH3) (CTPS1), EC 6.3.4.2
   ATP + Ammonium + UTP => ADP + CTP + 2 H+ + phosphate  (cytosol)
   Genes: Fusobacterium_necrogenes_NCTC10723__.RAST.CDS.752

31. UTPcytidine 5-phosphotransferase (CYTDK4), EC 2.7.1.48
   Cytidine + UTP => CMP + H+ + UDP  (cytosol)
   Genes: Fusobacterium_necrogenes_NCTC10723__.RAST.CDS.611 or Fusobacterium_necrogenes_NCTC10723__.RAST.CDS.421

32. ribonucleoside-triphosphate reductase (UTP) (RNTR4), EC 1.17.4.2
   Reduced thioredoxin + UTP => dUTP + H2O + Oxidized thioredoxin  (cytosol)
   Genes: Fusobacterium_necrogenes_NCTC10723__.RAST.CDS.337

33. Ribonucleoside-Diphosphate Reductase (ADP) (RNDR1), EC 1.17.4.1
   ADP + Reduced thioredoxin => dADP + H2O + Oxidized thioredoxin  (cytosol)
   Genes: Fusobacterium_necrogenes_NCTC10723__.RAST.CDS.1050 or Fusobacterium_necrogenes_NCTC10723__.RAST.CDS.1049

34. Ribonucleoside-Diphosphate Reductase (GDP) (RNDR2), EC 1.17.4.1
   GDP + Reduced thioredoxin => dGDP + H2O + Oxidized thioredoxin  (cytosol)
   Genes: Fusobacterium_necrogenes_NCTC10723__.RAST.CDS.1050 or Fusobacterium_necrogenes_NCTC10723__.RAST.CDS.1049

35. Ribonucleoside-Diphosphate Reductase (UDP) (RNDR4), EC 1.17.4.1
   Reduced thioredoxin + UDP => dUDP + H2O + Oxidized thioredoxin  (cytosol)
   Genes: Fusobacterium_necrogenes_NCTC10723__.RAST.CDS.1050 or Fusobacterium_necrogenes_NCTC10723__.RAST.CDS.1049

36. ribonucleoside-triphosphate reductase (ATP) (RNTR1), EC 1.17.4.2
   ATP + Reduced thioredoxin => dATP + H2O + Oxidized thioredoxin  (cytosol)
   Genes: Fusobacterium_necrogenes_NCTC10723__.RAST.CDS.337

37. ribonucleoside-triphosphate reductase (GTP) (RNTR2), EC 1.17.4.2
   GTP + Reduced thioredoxin => dGTP + H2O + Oxidized thioredoxin  (cytosol)
   Genes: Fusobacterium_necrogenes_NCTC10723__.RAST.CDS.337

38. Thymidine Kinase (ATP:Thymidine) (TMDK1), EC 2.7.1.145, 2.7.1.21
   ATP + Thymidine => ADP + dTMP + H+  (cytosol)
   Genes: Fusobacterium_necrogenes_NCTC10723__.RAST.CDS.804 or Fusobacterium_necrogenes_NCTC10723__.RAST.CDS.874

39. UMP Kinase (UMPK), EC 2.7.4.14, 2.7.4.22, 2.7.4.4
   ATP + UMP <=> ADP + UDP  (cytosol)